Molybdopterin biosynthesis in Paenactinomyces guangxiensis

Class: Cofactor biosynthesis. Proteins placed by automatic annotation (unreviewed entries).

Member: molybdopterin molybdotransferase (EC 2.10.1.1). Genes: H1191_05735 (A0A7W2A854)
  adenylyl-molybdopterin + molybdate = Mo-molybdopterin + AMP + H(+) [RHEA:35047]
Member: GTP 3',8-cyclase (EC 4.1.99.22). Genes: moaA (H1191_05755, A0A7W1WPP5)
  GTP + AH2 + S-adenosyl-L-methionine = (8S)-3',8-cyclo-7,8-dihydroguanosine 5'-triphosphate + 5'-deoxyadenosine + L-methionine + A + H(+) [RHEA:49576]
Member: cyclic pyranopterin monophosphate synthase (EC 4.6.1.17). Genes: moaC (H1191_05725, A0A7W2A849)
  (8S)-3',8-cyclo-7,8-dihydroguanosine 5'-triphosphate = cyclic pyranopterin phosphate + diphosphate [RHEA:49580]
Other members. Genes: moaD (H1191_05750, A0A7W1WPT0), mog (H1191_05730, A0A7W2A8G2)
